Inorganic Ion Transport and Metabolism in Tsukamurella pseudospumae JCM 13375
Subsystem of EMBL GEMs Tsukamurella pseudospumae JCM 13375, a genome-scale metabolic model of Tsukamurella pseudospumae JCM 13375. It holds 35 reactions and 22 genes.
The model file names no subsystems; reactions are grouped by the subsystem or pathway that their identifiers have in BiGG, VMH, KEGG or MetaCyc, so a group may be only a fragment of its pathway.

1. FMNH2-dependent monooxygenase (FDMO), EC 1.14.14.5
   Reduced FMN + Isethionic acid + O2 => FMN + Glycolaldehyde + H+ + H2O + Sulfite  (cytosol)
   Genes: WP_082789207.1

2. FMNH2-dependent monooxygenase (methanesulfonate) (FDMO2), EC 1.14.14.5
   Reduced FMN + Methanesulfonate + O2 => Formaldehyde + FMN + H+ + H2O + Sulfite  (cytosol)
   Genes: WP_082789207.1

3. FMNH2-dependent monooxygenase (ethanesulfonate) (FDMO3)
   Ethanesulfonate + Reduced FMN + O2 => Acetaldehyde + FMN + H+ + H2O + Sulfite  (cytosol)
   Genes: WP_082789207.1

4. FMNH2-dependent monooxygenase (butanesulfonate) (FDMO4), EC 1.14.14.5
   Butanesulfonate + Reduced FMN + O2 => Butanal + FMN + H+ + H2O + Sulfite  (cytosol)
   Genes: WP_082789207.1

5. FMNH2-dependent monooxygenase (sulfoacetate) (FDMO6)
   Reduced FMN + O2 + Sulfoacetate => FMN + Glyoxylate + H+ + H2O + Sulfite  (cytosol)
   Genes: WP_082789207.1

6. Enterochelin transport (secretion periplasm) (FEENTERtex)
   Enterochelin [periplasm] + H+ [periplasm] => H+ [cytosol] + Enterochelin [extracellular space]

7. Magnesium (Mg+2) ABC transporter (ubtake, periplasm) (MG2uabcpp), EC 3.6.3.2
   ATP [cytosol] + H2O [cytosol] + Magnesium [periplasm] => ADP [cytosol] + H+ [cytosol] + Magnesium [cytosol] + Phosphate [cytosol]
   Genes: WP_068575302.1 or WP_068575353.1

8. Manganese (Mn+2) transport out via proton antiport (periplasm) (MN2t3pp)
   Mn2+ [cytosol] + H+ [periplasm] => H+ [cytosol] + Mn2+ [periplasm]
   Genes: WP_068572440.1 or WP_068746981.1 or WP_082789272.1

9. Sodium proton antiporter (H:NA is 2) (periplasm) (NAt3_2pp)
   Sodium [cytosol] + 2 H+ [periplasm] => 2 H+ [cytosol] + Sodium [periplasm]
   Genes: WP_068571338.1

10. Sodium transport out via proton antiport (cytoplasm to periplasm) (NAt3pp)
   Sodium [cytosol] + H+ [periplasm] => H+ [cytosol] + Sodium [periplasm]
   Genes: WP_068745651.1

11. Ammonia reversible transport (periplasm) (NH4tpp)
   Ammonium [periplasm] <=> Ammonium [cytosol]
   Genes: none (spontaneous)

12. O2 transport via diffusion (periplasm) (O2tpp)
   O2 [periplasm] <=> O2 [cytosol]
   Genes: none (spontaneous)

13. Phosphate transport via ABC system (uptake, periplasm) (PIuabcpp), EC 3.6.3.27
   ATP [cytosol] + H2O [cytosol] + Phosphate [periplasm] => ADP [cytosol] + H+ [cytosol] + 2 Phosphate [cytosol]

14. Salmochelin S4 Fe III transport via ABC system periplasm (SALCHS4FEabcpp)
   ATP [cytosol] + H2O [cytosol] + Salmochelin-S4-Fe-III [periplasm] => ADP [cytosol] + H+ [cytosol] + Phosphate [cytosol] + Salmochelin-S4-Fe-III [cytosol]
   Genes: WP_068571151.1 and WP_068571204.1 and WP_068571205.1 and WP_068744990.1

15. Salmochelin S4 Fe III reduction Fe III unloading (SALCHS4FER3)
   Reduced riboflavin + 2 Salmochelin-S4-Fe-III => 2 Fe2+ + 2 H+ + Riboflavin + 2 Salmochelin-S4  (cytosol)

16. Iron (Fe+2) transport out via proton antiport (periplasm) (FE2t3pp)
   Fe2+ [cytosol] + H+ [periplasm] => H+ [cytosol] + Fe2+ [periplasm]
   Genes: WP_068572440.1

17. Iron (II) transport via ABC system (periplasm) (FE2abcpp)
   ATP [cytosol] + H2O [cytosol] + Fe2+ [periplasm] => ADP [cytosol] + Fe2+ [cytosol] + H+ [cytosol] + Phosphate [cytosol]
   Genes: WP_068571020.1 or WP_068572881.1 or WP_068573351.1 or WP_068747013.1

18. Iron (II) transport in via proton symport (periplasm) (FE2t2pp)
   Fe2+ [periplasm] + H+ [periplasm] => Fe2+ [cytosol] + H+ [cytosol]
   Genes: WP_068747115.1

19. Ferroxidase (FEROpp), EC 1.16.3.1
   4 Fe2+ + 4 H+ + O2 => 4 Fe3+ + 2 H2O  (periplasm)
   Genes: WP_068744668.1

20. Salmochelin S4 transport secretion periplasm (SALCHS4tex)
   H+ [periplasm] + Salmochelin-S4 [periplasm] => H+ [cytosol] + Salmochelin-S4 [extracellular space]

21. Cadmium (Cd+2) ABC transporter (periplasm) (CD2abcpp), EC 3.6.3.46
   ATP [cytosol] + Cadmium [cytosol] + H2O [cytosol] => ADP [cytosol] + H+ [cytosol] + Phosphate [cytosol] + Cadmium [periplasm]
   Genes: WP_068746110.1

22. Cadmium (+2) transport in via permease (no H+) (CD2tpp)
   Cadmium [periplasm] => Cadmium [cytosol]

23. Cadmium (Cd+2) transport out via proton antiport (periplasm) (CD2t3pp)
   Cadmium [cytosol] + H+ [periplasm] => H+ [cytosol] + Cadmium [periplasm]
   Genes: WP_068572440.1 or WP_068746981.1 or WP_082789272.1

24. Cobalt (Co+2) ABC transporter (periplasm) (COBALT2abcpp)
   ATP [cytosol] + Co2+ [cytosol] + H2O [cytosol] => ADP [cytosol] + H+ [cytosol] + Phosphate [cytosol] + Co2+ [periplasm]
   Genes: WP_068744422.1 or WP_068746110.1

25. Cobalt II transport via ABC system periplasm I (Cobalt2abcppI)
   ATP [cytosol] + H2O [cytosol] + Co2+ [periplasm] => ADP [cytosol] + Co2+ [cytosol] + H+ [cytosol] + Phosphate [cytosol]

26. Cobalt (Co+2) transport out via proton antiport (periplasm) (COBALT2t3pp)
   Co2+ [cytosol] + H+ [periplasm] => H+ [cytosol] + Co2+ [periplasm]
   Genes: WP_068572440.1 or WP_068746981.1 or WP_082789272.1

27. Copper (Cu+2) ABC transporter (periplasm) (CU2abcpp), EC 3.6.3.4
   ATP [cytosol] + Cu2+ [cytosol] + H2O [cytosol] => ADP [cytosol] + H+ [cytosol] + Phosphate [cytosol] + Cu2+ [periplasm]
   Genes: WP_068746110.1

28. Copper transport in via permease (no H+) (CU2tpp)
   Cu2+ [periplasm] => Cu2+ [cytosol]

29. Potassium transport in via proton symport (periplasm) (Kt2pp)
   H+ [periplasm] + Potassium [periplasm] => H+ [cytosol] + Potassium [cytosol]
   Genes: WP_068571772.1

30. Potassium transport out via proton antiport (periplasm) (Kt3pp)
   Potassium [cytosol] + H+ [periplasm] => H+ [cytosol] + Potassium [periplasm]
   Genes: WP_068569878.1 or WP_068571772.1 or WP_068745651.1

31. Nickle (Ni+2) ABC transporter (periplasm) (NI2abcpp), EC 3.6.3.24
   ATP [cytosol] + H2O [cytosol] + Nickel [cytosol] => ADP [cytosol] + H+ [cytosol] + Phosphate [cytosol] + Nickel [periplasm]
   Genes: WP_068746110.1

32. Nickel transport via ABC system (uptake, periplasm) (NI2uabcpp), EC 3.6.3.24
   ATP [cytosol] + H2O [cytosol] + Nickel [periplasm] => ADP [cytosol] + H+ [cytosol] + Nickel [cytosol] + Phosphate [cytosol]
   Genes: WP_068575353.1

33. Nickle (Ni+2) transport out via proton antiport (periplasm) (NI2t3pp)
   Nickel [cytosol] + H+ [periplasm] => H+ [cytosol] + Nickel [periplasm]
   Genes: WP_068572440.1 or WP_068746981.1 or WP_082789272.1

34. Zinc (Zn+2) ABC transporter, efflux (periplasm) (ZN2abcpp), EC 3.6.3.5
   ATP [cytosol] + H2O [cytosol] + Zinc [cytosol] => ADP [cytosol] + H+ [cytosol] + Phosphate [cytosol] + Zinc [periplasm]
   Genes: WP_068746110.1

35. Zinc transport in via permease (no H+) (ZN2tpp)
   Zinc [periplasm] => Zinc [cytosol]